Asparagine biosynthesis in Allobacillus halotolerans BCRC 17939

Genome GCF_028743495.1 (Bacilli); 1 of 2 orthologous groups present.

- AsnB, Asparagine synthetase B (glutamine-hydrolyzing) (COG0367; EC 6.3.5.4): PT602_RS00480 (WP_216687201.1, 609 aa)
  L-aspartate + L-glutamine + ATP + H2O = L-asparagine + L-glutamate + AMP + diphosphate + H(+)
Not found in this genome: AsnA (COG2502)
